Pathway: Plant hormone signal transduction - Durio zibethinus (durian)
KEGG pathway dzi04075
Organism: Durio zibethinus (durian) (Eukaryotes > Plants > Eudicots > Mallow family)
The steps and any description are KEGG's general ones. This genome's genes are matched to them by orthology.
Class: Environmental Information Processing > Signal transduction

Interactions and regulation (reference wiring, genes placed by orthology):
Indole-3-acetate is linked to 111275109 [TIR1] group (111275109 [TIR1], 111278656 [TIR1], 111283769 [TIR1], 111314169 [TIR1], 111316514 [AFB2_3]) and the complex of TMK1 group (TMK1, 111279756 [TMK], 111282619 [TMK], 111285658 [TMK], 111287337 [TMK], 111287615 [TMK], 111288012 [TMK], 111297294 [TMK], 111303834 [TMK], 111307282 [TMK], 111311657 [TMK], 111313616 [TMK], 111318147 [TMK], 111318148 [TMK]) + ABP1 (relation type not given).
111275109 [TIR1] group inhibits IAA32 group (IAA32, 111278559 [IAA], 111280504 [IAA], 111282758 [IAA], 111285669 [IAA], 111305249 [IAA], 111306106 [IAA], 111314282 [IAA]) by ubiquitination.
IAA32 group dissociates from 111275341 [ARF] group (111275341 [ARF], 111278068 [ARF], 111281113 [ARF], 111291074 [ARF], 111296543 [ARF], 111301462 [ARF], 111312796 [ARF]).
111275341 [ARF] group induces expression of IAA32 group, 111292684 [GH3]/111302290 [GH3]/111316194 [GH3] and 111276622 [SAUR] group (111276622 [SAUR], 111278442 [SAUR], 111278749 [SAUR], 111281366 [SAUR], 111282651 [SAUR], 111300387 [SAUR], 111302204 [SAUR], 111308781 [SAUR], 111308784 [SAUR], 111308886 [SAUR], 111314787 [SAUR]).
TMK1 group activates HA5 group (HA5, 111274395 [PMA1], 111274397 [PMA1], 111274762 [PMA1], 111278793 [PMA1], 111280359 [PMA1], 111280387 [PMA1], 111283408 [PMA1], 111285659 [PMA1], 111289313 [PMA1], 111291468 [PMA1], 111291682 [PMA1], 111299455 [PMA1], 111302361 [PMA1], 111302910 [PMA1], 111303441 [PMA1], 111312316 [PMA1]), IAA32 group and 111275415 [MKK4_5]/111278841 [MKK4_5]/111281265 [MKK4_5] by phosphorylation.
TMK1 group inhibits TAR2 group (TAR2, 111282864 [TAA1], 111287631 [TAA1], 111287783 [TAA1]) and 111274565 [PP2C] group (111274565 [PP2C], 111274661 [PP2C], 111278950 [PP2C], 111281275 [PP2C], 111284524 [PP2C], 111284968 [PP2C], 111285146 [PP2C], 111286646 [PP2C], 111290398 [PP2C], 111290484 [PP2C], 111296344 [PP2C], 111299246 [PP2C], 111301368 [PP2C], 111302995 [PP2C], 111303084 [PP2C], 111303170 [PP2C], 111310185 [PP2C], 111316165 [PP2C]) by phosphorylation.
111275415 [MKK4_5]/111278841 [MKK4_5]/111281265 [MKK4_5] activates 111284718 [MPK3] group (111284718 [MPK3], 111303572 [MPK3], 111279269 [MPK6], 111287244 [MPK6], 111307665 [MPK6]) by phosphorylation.
Zeatin/N6-(Delta2-Isopentenyl)-adenine/Dihydrozeatin is linked to 111281783 [AHK2_3_4] group (111281783 [AHK2_3_4], 111282575 [AHK2_3_4], 111287113 [AHK2_3_4], 111305557 [AHK2_3_4], 111314520 [AHK2_3_4], 111318005 [AHK2_3_4], 111318145 [AHK2_3_4]) (relation type not given).
111281783 [AHK2_3_4] group activates 111299304 [AHP] group (111299304 [AHP], 111306794 [AHP], 111311742 [AHP], 111318529 [AHP]) by phosphorylation.
111299304 [AHP] group activates RR10 group (RR10, 111287750 [ARR-B], 111299342 [ARR-B], 111299398 [ARR-B], 111306900 [ARR-B]) by phosphorylation.
RR10 group induces expression of 111283196 [ARR-A] group (111283196 [ARR-A], 111287514 [ARR-A], 111297333 [ARR-A], 111312288 [ARR-A]).
Gibberellin A1/Gibberellin A4 is linked to 111277256 [GID1] (relation type not given).
111277256 [GID1] activates 111279408 [DELLA] group (111279408 [DELLA], 111282851 [DELLA], 111283914 [DELLA], 111285184 [DELLA], 111288581 [DELLA], 111300324 [DELLA], 111304210 [DELLA], 111314637 [DELLA], 111318061 [DELLA]).
111279408 [DELLA] group dissociates from PIF4 group (PIF4, 111304583 [PIF], 111314372 [PIF], 111317577 [PIF], 111277137 [PIF3], 111294151 [PIF3], 111297995 [PIF3], 111304928 [PIF3]).
111301228 [GID2]/111311347 [GID2]/111315450 [GID2] inhibits 111279408 [DELLA] group by ubiquitination.
Abscisate is linked to 111280643 [PYL] group (111280643 [PYL], 111281150 [PYL], 111286102 [PYL], 111286325 [PYL], 111294108 [PYL], 111297868 [PYL], 111300416 [PYL], 111311141 [PYL], 111311144 [PYL]) (relation type not given).
111280643 [PYL] group inhibits 111274565 [PP2C] group.
111274565 [PP2C] group inhibits 111282322 [SNRK2] group (111282322 [SNRK2], 111291694 [SNRK2], 111291946 [SNRK2], 111292666 [SNRK2], 111296453 [SNRK2], 111300002 [SNRK2], 111305076 [SNRK2], 111308889 [SNRK2], 111308890 [SNRK2], 111308912 [SNRK2], 111312416 [SNRK2], 111315567 [SNRK2], 111316984 [SNRK2]) by dephosphorylation.
111282322 [SNRK2] group activates FD group (FD, ABI5, 111281886 [ABF], 111283052 [ABF], 111284686 [ABF], 111285801 [ABF], 111294481 [ABF], 111294984 [ABF], 111295833 [ABF], 111296197 [ABF], 111298137 [ABF], 111299182 [ABF], 111299197 [ABF], 111302091 [ABF], 111303563 [ABF], 111308671 [ABF], 111308941 [ABF], 111310454 [ABF], 111311423 [ABF], 111312350 [ABF], 111312604 [ABF], 111315435 [ABF], 111315717 [ABF], 111316479 [ABF], 111317539 [ABF]).
Ethylene is linked to 111276006 [ETR] group (111276006 [ETR], 111288040 [ETR], 111294475 [ETR], 111305038 [ETR], 111314101 [ETR]) (relation type not given).
111276006 [ETR] group activates 111294313 [CTR1]/111297014 [CTR1]/111311758 [CTR1].
111294313 [CTR1]/111297014 [CTR1]/111311758 [CTR1] indirectly inhibits 111275415 [MKK4_5]/111278841 [MKK4_5]/111281265 [MKK4_5].
111275415 [MKK4_5]/111278841 [MKK4_5]/111281265 [MKK4_5] activates 111279269 [MPK6]/111287244 [MPK6]/111307665 [MPK6] by phosphorylation.
111284689 [EBF1_2] group (111284689 [EBF1_2], 111284923 [EBF1_2], 111299377 [EBF1_2], 111302878 [EBF1_2], 111303272 [EBF1_2]) inhibits 111284721 [EIN3] group (111284721 [EIN3], 111285247 [EIN3], 111300671 [EIN3], 111301448 [EIN3], 111301827 [EIN3], 111301833 [EIN3], 111302758 [EIN3], 111303567 [EIN3]) by ubiquitination.
111284721 [EIN3] group activates ERF1 group (ERF1, 111277861 [ERF1], 111277862 [ERF1], 111283732 [ERF1], 111294131 [ERF1], 111294948 [ERF1], 111298541 [ERF1], 111305285 [ERF1], 111306123 [ERF1], 111313447 [ERF1]).
Brassinolide is linked to 111292204 [BRI1]/111299813 [BRI1]/111316100 [BRI1] (relation type not given).
The complex of 111292204 [BRI1]/111299813 [BRI1]/111316100 [BRI1] + 111282013 [BAK1] group (111282013 [BAK1], 111309126 [BAK1], 111309127 [BAK1], 111309128 [BAK1]) activates 111278082 [BSK] group (111278082 [BSK], 111291429 [BSK], 111293990 [BSK], 111298118 [BSK], 111299437 [BSK], 111304719 [BSK], 111306507 [BSK], 111308700 [BSK], 111309700 [BSK], 111312889 [BSK], 111313854 [BSK], 111315257 [BSK]) by phosphorylation.
The complex of 111292204 [BRI1]/111299813 [BRI1]/111316100 [BRI1] + 111282013 [BAK1] group dissociates from 111315428 [BKI1].
(-)-Jasmonoyl-L-isoleucine is linked to 111297920 [COI-1]/111310151 [COI-1] (relation type not given).
111297920 [COI-1]/111310151 [COI-1] inhibits 111278585 [JAZ] group (111278585 [JAZ], 111282932 [JAZ], 111303018 [JAZ], 111303044 [JAZ], 111306598 [JAZ], 111318082 [JAZ]) by ubiquitination.
111278585 [JAZ] group dissociates from 111288288 [MYC2] group (111288288 [MYC2], 111290494 [MYC2], 111290819 [MYC2], 111304723 [MYC2], 111305984 [MYC2], 111313354 [MYC2], 111315821 [MYC2]).
111274963 [ASK6_7_9] group (111274963 [ASK6_7_9], 111278127 [ASK6_7_9], 111280987 [ASK6_7_9], 111291733 [ASK6_7_9], 111316790 [ASK6_7_9]) inhibits 111300032 [BZR1_2] by phosphorylation.
111300032 [BZR1_2] induces expression of 111284692 [TCH4] group (111284692 [TCH4], 111284952 [TCH4], 111285095 [TCH4], 111285714 [TCH4], 111301730 [TCH4], 111301731 [TCH4], 111301732 [TCH4], 111301733 [TCH4], 111301965 [TCH4], 111303421 [TCH4], 111303423 [TCH4], 111303424 [TCH4]) and 111301208 [CYCD3]/111311355 [CYCD3]/111314860 [CYCD3].
Salicylate is linked to NPR1 group (NPR1, BOP2, 111274791 [NPR1], 111279065 [NPR1], 111281270 [NPR1], 111293008 [NPR1], 111294554 [NPR1], 111297270 [NPR1], 111310885 [NPR1]) (relation type not given).
NPR1 group activates PAN group (PAN, 111282020 [TGA], 111286347 [TGA], 111287357 [TGA], 111293088 [TGA], 111293836 [TGA], 111293884 [TGA], 111295651 [TGA], 111295732 [TGA], 111295818 [TGA], 111295881 [TGA], 111296203 [TGA], 111299833 [TGA], 111299835 [TGA], 111301004 [TGA], 111302089 [TGA], 111303799 [TGA], 111309951 [TGA], 111311555 [TGA], 111312348 [TGA], 111315599 [TGA], 111316941 [TGA]).
PAN group induces expression of 111308177 [PR1].
111282894 [PSK] group (111282894 [PSK], 111292456 [PSK], 111300713 [PSK], 111304362 [PSK], 111312535 [PSK], 111317573 [PSK]) activates the complex of 111282235 [PSKR1] group (111282235 [PSKR1], 111287634 [PSKR1], 111318174 [PSKR1], 111275849 [PSKR2]) + 111282013 [BAK1] group + 111280138 [CALM] group (111280138 [CALM], 111284807 [CALM], 111289623 [CALM], 111293449 [CALM], 111300564 [CALM], 111301227 [CALM], 111303859 [CALM], 111305233 [CALM], 111307529 [CALM], 111316702 [CALM]).
111282235 [PSKR1] group activates CDPK6 group (CDPK6, CRK1, CRK3, CPK32, CPK29, 111275674 [CPK], 111276731 [CPK], 111278568 [CPK], 111279700 [CPK], 111280314 [CPK], 111282658 [CPK], 111283181 [CPK], 111283402 [CPK], 111283412 [CPK], 111284901 [CPK], 111284970 [CPK], 111286985 [CPK], 111287623 [CPK], 111289526 [CPK], 111289756 [CPK], 111291701 [CPK], 111291793 [CPK], 111293485 [CPK], 111293559 [CPK], 111293810 [CPK], 111294454 [CPK], 111294807 [CPK], 111295246 [CPK], 111295841 [CPK], 111295894 [CPK], 111296243 [CPK], 111296567 [CPK], 111299996 [CPK], 111301822 [CPK], 111302024 [CPK], 111302729 [CPK], 111304416 [CPK], 111306991 [CPK], 111308920 [CPK], 111309149 [CPK], 111310419 [CPK], 111310433 [CPK], 111310934 [CPK], 111311633 [CPK], 111312054 [CPK], 111312304 [CPK], 111313972 [CPK], 111316210 [CPK], 111316864 [CPK], 111317241 [CPK]).
111282235 [PSKR1] group activates 111286164 [CNGC17] via 3',5'-Cyclic GMP.
CDPK6 group activates GS2 group (GS2, 111282023 [glnA], 111294234 [glnA], 111306335 [glnA], 111309228 [glnA], 111313621 [glnA], 111317103 [glnA]) by phosphorylation.
111286164 [CNGC17] is linked to Potassium cation (relation type not given).
111286164 [CNGC17] activates 111280138 [CALM] group via Calcium cation.
111280138 [CALM] group activates YUC6 group (YUC6, YUC3, 111283747 [YUCCA], 111285252 [YUCCA], 111285374 [YUCCA], 111285696 [YUCCA], 111304094 [YUCCA], 111304242 [YUCCA], 111305127 [YUCCA], 111306145 [YUCCA], 111314178 [YUCCA], 111314364 [YUCCA], 111316353 [YUCCA]).
The complex of 111282235 [PSKR1] group + 111282013 [BAK1] group binds HA5 group.
HA5 group is linked to H+ (relation type not given).

Genes:
111279756: receptor-like kinase TMK4 [K00924; EC 2.7.11.1]
111282619: receptor-like kinase TMK3 [K00924; EC 2.7.11.1]
111285658: receptor-like kinase TMK3 [K00924; EC 2.7.11.1]
111287337: receptor-like kinase TMK4 [K00924; EC 2.7.11.1]
111287615: receptor protein kinase TMK1-like [K00924; EC 2.7.11.1]
111288012: receptor-like kinase TMK4 [K00924; EC 2.7.11.1]
111297294: receptor-like kinase TMK3 isoform X1 [K00924; EC 2.7.11.1]
111303834: receptor-like kinase TMK3 [K00924; EC 2.7.11.1]
TMK1 (111306339): LOW QUALITY PROTEIN: receptor protein kinase TMK1-like [K00924; EC 2.7.11.1]
111307282: receptor-like kinase TMK4 [K00924; EC 2.7.11.1]
111311657: LOW QUALITY PROTEIN: receptor protein kinase TMK1-like [K00924; EC 2.7.11.1]
111313616: receptor protein kinase TMK1-like [K00924; EC 2.7.11.1]
111318147: receptor protein kinase TMK1-like [K00924; EC 2.7.11.1]
111318148: receptor-like kinase TMK3 [K00924; EC 2.7.11.1]
111274395: plasma membrane ATPase-like isoform X1 [K01535; EC 7.1.2.1]
111274397: plasma membrane ATPase 4-like isoform X1 [K01535; EC 7.1.2.1]
111274762: ATPase 10, plasma membrane-type-like isoform X1 [K01535; EC 7.1.2.1]
111278793: plasma membrane ATPase 4-like isoform X1 [K01535; EC 7.1.2.1]
111280359: plasma membrane ATPase-like isoform X1 [K01535; EC 7.1.2.1]
111280387: ATPase 10, plasma membrane-type-like [K01535; EC 7.1.2.1]
111283408: ATPase 11, plasma membrane-type [K01535; EC 7.1.2.1]
HA5 (111285634): plasma membrane ATPase 4 isoform X1 [K01535; EC 7.1.2.1]
111285659: plasma membrane ATPase 4-like [K01535; EC 7.1.2.1]
111289313: ATPase 11, plasma membrane-type-like isoform X1 [K01535; EC 7.1.2.1]
111291468: ATPase 11, plasma membrane-type-like [K01535; EC 7.1.2.1]
111291682: plasma membrane ATPase 1-like [K01535; EC 7.1.2.1]
111299455: plasma membrane ATPase 4-like isoform X1 [K01535; EC 7.1.2.1]
111302361: plasma membrane ATPase 4 isoform X1 [K01535; EC 7.1.2.1]
111302910: ATPase 8, plasma membrane-type [K01535; EC 7.1.2.1]
111303441: plasma membrane ATPase 4-like [K01535; EC 7.1.2.1]
111312316: ATPase 11, plasma membrane-type-like [K01535; EC 7.1.2.1]
111282023: glutamine synthetase nodule isozyme-like [K01915; EC 6.3.1.2]
111294234: glutamine synthetase nodule isozyme-like isoform X1 [K01915; EC 6.3.1.2]
111306335: glutamine synthetase nodule isozyme [K01915; EC 6.3.1.2]
GS2 (111307303): glutamine synthetase leaf isozyme, chloroplastic [K01915; EC 6.3.1.2]
111309228: glutamine synthetase nodule isozyme-like [K01915; EC 6.3.1.2]
111313621: glutamine synthetase nodule isozyme-like [K01915; EC 6.3.1.2]
111317103: glutamine synthetase nodule isozyme-like [K01915; EC 6.3.1.2]
111280138: calmodulin-like [K02183]
111284807: calmodulin-7 [K02183]
111289623: calmodulin [K02183]
111293449: calmodulin-like [K02183]
111300564: probable calcium-binding protein CML45 [K02183]
111301227: calmodulin-7-like isoform X1 [K02183]
111303859: calmodulin-7 [K02183]
111305233: calmodulin-like [K02183]
111307529: calmodulin-like [K02183]
111316702: probable calcium-binding protein CML45 [K02183]
111283747: probable indole-3-pyruvate monooxygenase YUCCA8 [K11816; EC 1.14.13.168]
111285252: indole-3-pyruvate monooxygenase YUCCA6-like [K11816; EC 1.14.13.168]
111285374: LOW QUALITY PROTEIN: probable indole-3-pyruvate monooxygenase YUCCA4 [K11816; EC 1.14.13.168]
111285696: indole-3-pyruvate monooxygenase YUCCA2-like [K11816; EC 1.14.13.168]
YUC6 (111300424): indole-3-pyruvate monooxygenase YUCCA6-like [K11816; EC 1.14.13.168]
111304094: indole-3-pyruvate monooxygenase YUCCA6-like [K11816; EC 1.14.13.168]
111304242: probable indole-3-pyruvate monooxygenase YUCCA4 [K11816; EC 1.14.13.168]
111305127: probable indole-3-pyruvate monooxygenase YUCCA10 [K11816; EC 1.14.13.168]
111306145: probable indole-3-pyruvate monooxygenase YUCCA8 [K11816; EC 1.14.13.168]
YUC3 (111307305): probable indole-3-pyruvate monooxygenase YUCCA3 [K11816; EC 1.14.13.168]
111314178: probable indole-3-pyruvate monooxygenase YUCCA10 isoform X1 [K11816; EC 1.14.13.168]
111314364: probable indole-3-pyruvate monooxygenase YUCCA8 [K11816; EC 1.14.13.168]
111316353: probable indole-3-pyruvate monooxygenase YUCCA10 [K11816; EC 1.14.13.168]
111277137: transcription factor PIF3-like isoform X1 [K12126]
111294151: transcription factor PIF3-like isoform X1 [K12126]
111297995: transcription factor PIF3-like isoform X1 [K12126]
111304928: transcription factor PIF3-like [K12126]
111275674: LOW QUALITY PROTEIN: calcium-dependent protein kinase 33 [K13412; EC 2.7.11.1]
111276731: calcium-dependent protein kinase 11-like [K13412; EC 2.7.11.1]
111278568: calcium-dependent protein kinase 3-like isoform X1 [K13412; EC 2.7.11.1]
111279700: calcium-dependent protein kinase 24-like [K13412; EC 2.7.11.1]
111280314: calcium-dependent protein kinase 21-like [K13412; EC 2.7.11.1]
111282658: CDPK-related protein kinase-like isoform X1 [K13412; EC 2.7.11.1]
111283181: calcium-dependent protein kinase 26 [K13412; EC 2.7.11.1]
111283402: calcium-dependent protein kinase 10-like [K13412; EC 2.7.11.1]
111283412: calcium-dependent protein kinase 11-like [K13412; EC 2.7.11.1]
111284901: calcium-dependent protein kinase 8-like [K13412; EC 2.7.11.1]
111284970: calcium-dependent protein kinase 34-like [K13412; EC 2.7.11.1]
111286985: calcium-dependent protein kinase 33-like [K13412; EC 2.7.11.1]
111287623: calcium-dependent protein kinase 24-like [K13412; EC 2.7.11.1]
CDPK6 (111289425): calcium-dependent protein kinase 1-like isoform X1 [K13412; EC 2.7.11.1]
111289526: calcium-dependent protein kinase 10-like [K13412; EC 2.7.11.1]
111289756: CDPK-related kinase 4-like isoform X1 [K13412; EC 2.7.11.1]
111291701: CDPK-related kinase 5-like [K13412; EC 2.7.11.1]
111291793: calcium-dependent protein kinase SK5-like isoform X1 [K13412; EC 2.7.11.1]
111293485: calcium-dependent protein kinase 28-like [K13412; EC 2.7.11.1]
111293559: calcium-dependent protein kinase 1-like isoform X1 [K13412; EC 2.7.11.1]
111293810: calcium-dependent protein kinase 1-like isoform X1 [K13412; EC 2.7.11.1]
111294454: calcium-dependent protein kinase 13 [K13412; EC 2.7.11.1]
111294807: calcium-dependent protein kinase 5-like [K13412; EC 2.7.11.1]
111295246: CDPK-related kinase 1-like [K13412; EC 2.7.11.1]
111295841: calcium-dependent protein kinase 1-like [K13412; EC 2.7.11.1]
111295894: calcium-dependent protein kinase 13-like isoform X1 [K13412; EC 2.7.11.1]
111296243: calcium-dependent protein kinase 1-like [K13412; EC 2.7.11.1]
CRK1 (111296280): CDPK-related kinase 1 [K13412; EC 2.7.11.1]
111296567: calcium-dependent protein kinase 20-like isoform X1 [K13412; EC 2.7.11.1]
111299996: CDPK-related kinase 5-like [K13412; EC 2.7.11.1]
111301822: calcium-dependent protein kinase 29-like [K13412; EC 2.7.11.1]
111302024: calcium-dependent protein kinase 17-like [K13412; EC 2.7.11.1]
111302729: calcium-dependent protein kinase 8-like isoform X1 [K13412; EC 2.7.11.1]
111304416: calcium-dependent protein kinase 34 isoform X1 [K13412; EC 2.7.11.1]
CRK3 (111304868): CDPK-related kinase 3 isoform X1 [K13412; EC 2.7.11.1]
111306991: calcium-dependent protein kinase 1-like isoform X1 [K13412; EC 2.7.11.1]
111308920: CDPK-related protein kinase-like isoform X1 [K13412; EC 2.7.11.1]
111309149: calcium-dependent protein kinase 26-like isoform X1 [K13412; EC 2.7.11.1]
111310419: calcium-dependent protein kinase 1-like isoform X1 [K13412; EC 2.7.11.1]
111310433: calcium and calcium/calmodulin-dependent serine/threonine-protein kinase-like [K13412; EC 2.7.11.1]
111310934: calcium-dependent protein kinase 20-like isoform X1 [K13412; EC 2.7.11.1]
CPK32 (111311523): calcium-dependent protein kinase 32 [K13412; EC 2.7.11.1]
111311633: calcium-dependent protein kinase 1-like [K13412; EC 2.7.11.1]
111312054: calcium-dependent protein kinase 13-like [K13412; EC 2.7.11.1]
111312304: calcium-dependent protein kinase 10-like [K13412; EC 2.7.11.1]
CPK29 (111312842): calcium-dependent protein kinase 29 isoform X1 [K13412; EC 2.7.11.1]
111313972: CDPK-related kinase 3-like isoform X1 [K13412; EC 2.7.11.1]
111316210: CDPK-related kinase 5-like isoform X1 [K13412; EC 2.7.11.1]
111316864: calcium-dependent protein kinase SK5-like isoform X1 [K13412; EC 2.7.11.1]
111317241: calcium-dependent protein kinase 28-like [K13412; EC 2.7.11.1]
111275415: mitogen-activated protein kinase kinase 4-like [K13413; EC 2.7.12.2]
111278841: mitogen-activated protein kinase kinase 5-like [K13413; EC 2.7.12.2]
111281265: mitogen-activated protein kinase kinase 5-like [K13413; EC 2.7.12.2]
111292204: protein BRASSINOSTEROID INSENSITIVE 1 isoform X1 [K13415; EC 2.7.10.1, 2.7.11.1]
111299813: protein BRASSINOSTEROID INSENSITIVE 1-like [K13415; EC 2.7.10.1, 2.7.11.1]
111316100: protein BRASSINOSTEROID INSENSITIVE 1-like [K13415; EC 2.7.10.1, 2.7.11.1]
111282013: BRASSINOSTEROID INSENSITIVE 1-associated receptor kinase 1-like isoform X1 [K13416; EC 2.7.10.1, 2.7.11.1]
111309126: BRASSINOSTEROID INSENSITIVE 1-associated receptor kinase 1-like [K13416; EC 2.7.10.1, 2.7.11.1]
111309127: BRASSINOSTEROID INSENSITIVE 1-associated receptor kinase 1-like isoform X1 [K13416; EC 2.7.10.1, 2.7.11.1]
111309128: BRASSINOSTEROID INSENSITIVE 1-associated receptor kinase 1-like isoform X1 [K13416; EC 2.7.10.1, 2.7.11.1]
111288288: transcription factor MYC2-like [K13422]
111290494: transcription factor MYC2-like [K13422]
111290819: transcription factor MYC2-like [K13422]
111304723: transcription factor MYC2-like [K13422]
111305984: transcription factor MYC2-like [K13422]
111313354: transcription factor MYC2-like [K13422]
111315821: transcription factor MYC2-like [K13422]
111308177: basic form of pathogenesis-related protein 1-like [K13449]
111297920: coronatine-insensitive protein 1-like [K13463]
111310151: coronatine-insensitive protein 1-like isoform X1 [K13463]
111278585: protein TIFY 11B-like [K13464]
111282932: protein TIFY 6B-like isoform X1 [K13464]
111303018: protein TIFY 3B [K13464]
111303044: protein TIFY 10A-like [K13464]
111306598: protein TIFY 10A-like [K13464]
111318082: protein TIFY 6B-like isoform X1 [K13464]
111282020: transcription factor TGA2.3-like [K14431]
111286347: transcription factor TGA9-like isoform X1 [K14431]
111287357: transcription factor TGA2.2-like isoform X1 [K14431]
111293088: transcription factor TGA1-like isoform X1 [K14431]
111293836: transcription factor TGA2-like isoform X1 [K14431]
111293884: bZIP transcription factor TGA10-like isoform X1 [K14431]
111295651: transcription factor HBP-1b(c38)-like [K14431]
111295732: transcription factor TGA3-like [K14431]
111295818: transcription factor TGA2.3-like [K14431]
111295881: transcription factor TGA2-like isoform X1 [K14431]
111296203: bZIP transcription factor TGA10-like [K14431]
111299833: transcription factor TGA1-like isoform X1 [K14431]
111299835: transcription factor TGA1-like [K14431]
111301004: transcription factor TGA1-like [K14431]
111302089: transcription factor TGA9-like [K14431]
111303799: transcription factor TGA9-like isoform X1 [K14431]
111309951: transcription factor TGA2-like [K14431]
111311555: bZIP transcription factor TGA10-like [K14431]
111312348: transcription factor TGA3-like [K14431]
111315599: transcription factor TGA7-like [K14431]
111316941: transcription factor TGA1-like [K14431]
PAN (111318397): transcription factor TGA2.3-like [K14431]
111281886: ABSCISIC ACID-INSENSITIVE 5-like protein 5 isoform X1 [K14432]
111283052: ABSCISIC ACID-INSENSITIVE 5-like protein 7 isoform X1 [K14432]
111284686: ABSCISIC ACID-INSENSITIVE 5-like protein 2 [K14432]
111285801: ABSCISIC ACID-INSENSITIVE 5-like protein 1 [K14432]
FD (111292549): protein FD-like [K14432]
111294481: protein ABSCISIC ACID-INSENSITIVE 5-like [K14432]
111294984: ABSCISIC ACID-INSENSITIVE 5-like protein 2 isoform X1 [K14432]
111295833: LOW QUALITY PROTEIN: ABSCISIC ACID-INSENSITIVE 5-like protein 2 [K14432]
111296197: ABSCISIC ACID-INSENSITIVE 5-like protein 7 [K14432]
111298137: G-box-binding factor 4-like isoform X1 [K14432]
111299182: G-box-binding factor 4-like isoform X1 [K14432]
111299197: G-box-binding factor 4-like [K14432]
111302091: ABSCISIC ACID-INSENSITIVE 5-like protein 1 [K14432]
111303563: ABSCISIC ACID-INSENSITIVE 5-like protein 2 [K14432]
111308671: G-box-binding factor 4-like [K14432]
111308941: ABSCISIC ACID-INSENSITIVE 5-like protein 7 [K14432]
111310454: ABSCISIC ACID-INSENSITIVE 5-like protein 2 [K14432]
111311423: protein FD-like [K14432]
ABI5 (111311723): LOW QUALITY PROTEIN: protein ABSCISIC ACID-INSENSITIVE 5 [K14432]
111312350: ABSCISIC ACID-INSENSITIVE 5-like protein 3 [K14432]
111312604: ABSCISIC ACID-INSENSITIVE 5-like protein 5 [K14432]
111315435: bZIP transcription factor 23-like isoform X1 [K14432]
111315717: G-box-binding factor 4-like isoform X1 [K14432]
111316479: protein FD-like [K14432]
111317539: ABSCISIC ACID-INSENSITIVE 5-like protein 5 isoform X1 [K14432]
111278559: auxin-responsive protein IAA16-like isoform X1 [K14484]
111280504: auxin-responsive protein IAA27-like [K14484]
111282758: auxin-responsive protein IAA9-like isoform X1 [K14484]
111285669: auxin-responsive protein IAA1-like isoform X1 [K14484]
IAA32 (111288401): auxin-responsive protein IAA32-like [K14484]
111305249: auxin-induced protein AUX28-like [K14484]
111306106: auxin-induced protein 22D-like [K14484]
111314282: auxin-induced protein 22D-like [K14484]
111275109: protein TRANSPORT INHIBITOR RESPONSE 1-like isoform X1 [K14485]
111278656: protein TRANSPORT INHIBITOR RESPONSE 1-like [K14485]
111283769: protein TRANSPORT INHIBITOR RESPONSE 1-like [K14485]
111314169: protein TRANSPORT INHIBITOR RESPONSE 1-like [K14485]
111275341: auxin response factor 1-like [K14486]
111278068: auxin response factor 6-like [K14486]
111281113: auxin response factor 3-like isoform X1 [K14486]
111291074: auxin response factor 9-like isoform X1 [K14486]
111296543: auxin response factor 18-like [K14486]
111301462: auxin response factor 18-like [K14486]
111312796: auxin response factor 5-like isoform X1 [K14486]
111292684: probable indole-3-acetic acid-amido synthetase GH3.1 [K14487]
111302290: indole-3-acetic acid-amido synthetase GH3.6 [K14487]
111316194: probable indole-3-acetic acid-amido synthetase GH3.1 [K14487]
111276622: auxin-responsive protein SAUR71-like [K14488]
111278442: auxin-induced protein 6B-like [K14488]
111278749: auxin-responsive protein SAUR71-like [K14488]
111281366: auxin-responsive protein SAUR40-like [K14488]
111282651: auxin-responsive protein SAUR67-like [K14488]
111300387: uncharacterized protein LOC111300387 [K14488]
111302204: auxin-responsive protein SAUR50-like [K14488]
111308781: auxin-responsive protein SAUR23-like [K14488]
111308784: auxin-responsive protein SAUR71-like [K14488]
111308886: auxin-responsive protein SAUR32-like [K14488]
111314787: auxin-responsive protein SAUR50-like [K14488]
111281783: histidine kinase 3-like isoform X1 [K14489; EC 2.7.13.3]
111282575: histidine kinase 4-like [K14489; EC 2.7.13.3]
111287113: histidine kinase 3-like [K14489; EC 2.7.13.3]
111305557: histidine kinase 2-like isoform X1 [K14489; EC 2.7.13.3]
111314520: histidine kinase 2-like isoform X1 [K14489; EC 2.7.13.3]
111318005: histidine kinase 3-like [K14489; EC 2.7.13.3]
111318145: histidine kinase 4-like isoform X1 [K14489; EC 2.7.13.3]
111299304: histidine-containing phosphotransfer protein 4-like [K14490]
111306794: histidine-containing phosphotransfer protein 1-like [K14490]
111311742: histidine-containing phosphotransfer protein 1-like [K14490]
111318529: pseudo histidine-containing phosphotransfer protein 6-like [K14490]
RR10 (111286435): two-component response regulator ARR12-like [K14491]
111287750: two-component response regulator ORR21-like [K14491]
111299342: two-component response regulator ORR24-like [K14491]
111299398: two-component response regulator ARR12-like [K14491]
111306900: two-component response regulator ARR2-like [K14491]
111283196: two-component response regulator ARR5-like isoform X1 [K14492]
111287514: two-component response regulator ARR5-like [K14492]
111297333: two-component response regulator ARR9-like [K14492]
111312288: two-component response regulator ORR9-like [K14492]
111277256: gibberellin receptor GID1C-like [K14493; EC 3.-.-.-]
111279408: DELLA protein GAI1-like [K14494]
111282851: DELLA protein GAIP-like [K14494]
111283914: DELLA protein GAI-like [K14494]
111285184: DELLA protein SLR1-like [K14494]
111288581: DELLA protein GAIP-B-like [K14494]
111300324: DELLA protein SLR1-like [K14494]
111304210: DELLA protein GAI-like [K14494]
111314637: DELLA protein GAI-like [K14494]
111318061: DELLA protein GAIP-B-like [K14494]
111301228: F-box protein GID2-like [K14495]
111311347: F-box protein GID2-like [K14495]
111315450: F-box protein GID2-like [K14495]
111280643: abscisic acid receptor PYL8-like isoform X1 [K14496]
111281150: abscisic acid receptor PYL11-like [K14496]
111286102: abscisic acid receptor PYL2-like [K14496]
111286325: abscisic acid receptor PYR1-like [K14496]
111294108: abscisic acid receptor PYL4-like [K14496]
111297868: uncharacterized protein LOC111297868 [K14496]
111300416: abscisic acid receptor PYL2-like [K14496]
111311141: abscisic acid receptor PYL4-like [K14496]
111311144: abscisic acid receptor PYL4-like [K14496]
111274565: probable protein phosphatase 2C 6 [K14497; EC 3.1.3.16]
111274661: protein phosphatase 2C 16 [K14497; EC 3.1.3.16]
111278950: probable protein phosphatase 2C 6 isoform X1 [K14497; EC 3.1.3.16]
111281275: protein phosphatase 2C 16-like isoform X1 [K14497; EC 3.1.3.16]
111284524: probable protein phosphatase 2C 24 isoform X1 [K14497; EC 3.1.3.16]
111284968: protein phosphatase 2C 56-like isoform X1 [K14497; EC 3.1.3.16]
111285146: LOW QUALITY PROTEIN: protein phosphatase 2C 77-like [K14497; EC 3.1.3.16]
111286646: probable protein phosphatase 2C 53 [K14497; EC 3.1.3.16]
111290398: probable protein phosphatase 2C 51 [K14497; EC 3.1.3.16]
111290484: probable protein phosphatase 2C 75 isoform X1 [K14497; EC 3.1.3.16]
111296344: protein phosphatase 2C 37-like [K14497; EC 3.1.3.16]
111299246: probable protein phosphatase 2C 53 [K14497; EC 3.1.3.16]
111301368: probable protein phosphatase 2C 24 [K14497; EC 3.1.3.16]
111302995: probable protein phosphatase 2C 53 isoform X1 [K14497; EC 3.1.3.16]
111303084: protein phosphatase 2C 77-like isoform X1 [K14497; EC 3.1.3.16]
111303170: protein phosphatase 2C 56-like [K14497; EC 3.1.3.16]
111310185: protein phosphatase 2C 37-like [K14497; EC 3.1.3.16]
111316165: probable protein phosphatase 2C 8 [K14497; EC 3.1.3.16]
111282322: serine/threonine-protein kinase SRK2A [K14498; EC 2.7.11.1]
111291694: serine/threonine-protein kinase SAPK2-like isoform X1 [K14498; EC 2.7.11.1]
111291946: serine/threonine-protein kinase SRK2I-like isoform X1 [K14498; EC 2.7.11.1]
111292666: serine/threonine-protein kinase SRK2A-like [K14498; EC 2.7.11.1]
111296453: serine/threonine-protein kinase SRK2E-like isoform X1 [K14498; EC 2.7.11.1]
111300002: serine/threonine-protein kinase SRK2I-like isoform X1 [K14498; EC 2.7.11.1]
111305076: serine/threonine-protein kinase SAPK3-like [K14498; EC 2.7.11.1]
111308889: serine/threonine-protein kinase SRK2A-like [K14498; EC 2.7.11.1]
111308890: serine/threonine-protein kinase SRK2A-like [K14498; EC 2.7.11.1]
111308912: serine/threonine-protein kinase SRK2E [K14498; EC 2.7.11.1]
111312416: serine/threonine-protein kinase SAPK2-like [K14498; EC 2.7.11.1]
111315567: serine/threonine-protein kinase SAPK2-like [K14498; EC 2.7.11.1]
111316984: serine/threonine-protein kinase SAPK1-like isoform X1 [K14498; EC 2.7.11.1]
111315428: BRI1 kinase inhibitor 1-like [K14499]
111278082: probable serine/threonine-protein kinase At5g41260 isoform X1 [K14500; EC 2.7.11.1]
111291429: probable serine/threonine-protein kinase At5g41260 isoform X1 [K14500; EC 2.7.11.1]
111293990: probable serine/threonine-protein kinase At4g35230 [K14500; EC 2.7.11.1]
111298118: probable serine/threonine-protein kinase At4g35230 isoform X1 [K14500; EC 2.7.11.1]
111299437: probable serine/threonine-protein kinase At4g35230 [K14500; EC 2.7.11.1]
111304719: probable serine/threonine-protein kinase At5g41260 isoform X1 [K14500; EC 2.7.11.1]
111306507: probable serine/threonine-protein kinase At5g41260 isoform X1 [K14500; EC 2.7.11.1]
111308700: probable serine/threonine-protein kinase At4g35230 isoform X1 [K14500; EC 2.7.11.1]
111309700: probable serine/threonine-protein kinase At4g35230 [K14500; EC 2.7.11.1]
111312889: probable serine/threonine-protein kinase At4g35230 [K14500; EC 2.7.11.1]
111313854: probable serine/threonine-protein kinase At5g41260 [K14500; EC 2.7.11.1]
111315257: probable serine/threonine-protein kinase At4g35230 [K14500; EC 2.7.11.1]
111274963: shaggy-related protein kinase eta-like isoform X1 [K14502; EC 2.7.11.1]
111278127: shaggy-related protein kinase eta-like [K14502; EC 2.7.11.1]
111280987: shaggy-related protein kinase eta isoform X1 [K14502; EC 2.7.11.1]
111291733: shaggy-related protein kinase eta isoform X1 [K14502; EC 2.7.11.1]
111316790: shaggy-related protein kinase zeta-like isoform X1 [K14502; EC 2.7.11.1]
111300032: BES1/BZR1 homolog protein 2-like [K14503]
111284692: xyloglucan endotransglucosylase/hydrolase protein 22-like [K14504; EC 2.4.1.207]
111284952: probable xyloglucan endotransglucosylase/hydrolase protein 23 [K14504; EC 2.4.1.207]
111285095: probable xyloglucan endotransglucosylase/hydrolase protein 23 [K14504; EC 2.4.1.207]
111285714: xyloglucan endotransglucosylase/hydrolase protein 22-like [K14504; EC 2.4.1.207]
111301730: probable xyloglucan endotransglucosylase/hydrolase protein 23 [K14504; EC 2.4.1.207]
111301731: xyloglucan endotransglucosylase/hydrolase protein 22-like [K14504; EC 2.4.1.207]
111301732: xyloglucan endotransglucosylase/hydrolase protein 22-like [K14504; EC 2.4.1.207]
111301733: probable xyloglucan endotransglucosylase/hydrolase protein 23 [K14504; EC 2.4.1.207]
111301965: probable xyloglucan endotransglucosylase/hydrolase protein 25 [K14504; EC 2.4.1.207]
111303421: LOW QUALITY PROTEIN: probable xyloglucan endotransglucosylase/hydrolase protein 23 [K14504; EC 2.4.1.207]
111303423: probable xyloglucan endotransglucosylase/hydrolase protein 23 [K14504; EC 2.4.1.207]
111303424: probable xyloglucan endotransglucosylase/hydrolase protein 23 [K14504; EC 2.4.1.207]
111301208: cyclin-D3-1-like [K14505]
111311355: cyclin-D3-1-like [K14505]
111314860: cyclin-D3-1-like [K14505]
111304817: jasmonic acid-amido synthetase JAR1-like [K14506; EC 6.3.2.52]
111313931: jasmonic acid-amido synthetase JAR1-like isoform X1 [K14506; EC 6.3.2.52]
111274791: regulatory protein NPR3-like [K14508]
111279065: regulatory protein NPR3-like isoform X1 [K14508]
111281270: regulatory protein NPR3-like isoform X1 [K14508]
NPR1 (111286740): BTB/POZ domain and ankyrin repeat-containing protein NPR1 [K14508]
111293008: BTB/POZ domain and ankyrin repeat-containing protein NPR2-like [K14508]
111294554: regulatory protein NPR5-like [K14508]
BOP2 (111296402): regulatory protein NPR5-like [K14508]
111297270: regulatory protein NPR5-like [K14508]
111310885: regulatory protein NPR5-like [K14508]
111276006: ethylene receptor [K14509; EC 2.7.13.-]
111288040: ethylene receptor-like [K14509; EC 2.7.13.-]
111294475: protein EIN4-like [K14509; EC 2.7.13.-]
111305038: ethylene response sensor 1-like [K14509; EC 2.7.13.-]
111314101: ethylene response sensor 1-like [K14509; EC 2.7.13.-]
111294313: serine/threonine-protein kinase CTR1-like isoform X1 [K14510; EC 2.7.11.1]
111297014: serine/threonine-protein kinase CTR1-like [K14510; EC 2.7.11.1]
111311758: serine/threonine-protein kinase CTR1-like isoform X1 [K14510; EC 2.7.11.1]
111279269: mitogen-activated protein kinase homolog MMK1-like [K14512; EC 2.7.11.24]
111287244: mitogen-activated protein kinase homolog MMK1-like [K14512; EC 2.7.11.24]
111307665: mitogen-activated protein kinase homolog MMK1 [K14512; EC 2.7.11.24]
111284721: protein ETHYLENE INSENSITIVE 3-like [K14514]
111285247: ETHYLENE INSENSITIVE 3-like 3 protein isoform X1 [K14514]
111300671: LOW QUALITY PROTEIN: putative ETHYLENE INSENSITIVE 3-like 4 protein [K14514]
111301448: protein ETHYLENE INSENSITIVE 3-like [K14514]
111301827: ETHYLENE INSENSITIVE 3-like 3 protein [K14514]
111301833: ETHYLENE INSENSITIVE 3-like 3 protein [K14514]
111302758: ETHYLENE INSENSITIVE 3-like 3 protein [K14514]
111303567: protein ETHYLENE INSENSITIVE 3-like [K14514]
111284689: EIN3-binding F-box protein 1-like [K14515]
111284923: EIN3-binding F-box protein 1-like [K14515]
111299377: EIN3-binding F-box protein 1-like [K14515]
111302878: EIN3-binding F-box protein 1-like [K14515]
111303272: EIN3-binding F-box protein 1-like isoform X1 [K14515]
111277861: ethylene-responsive transcription factor 1B-like [K14516]
111277862: ethylene-responsive transcription factor 1B-like [K14516]
111283732: ethylene-responsive transcription factor 1B-like [K14516]
111294131: ethylene-responsive transcription factor 1B-like [K14516]
111294948: ethylene-responsive transcription factor 1B-like [K14516]
111298541: ethylene-responsive transcription factor 1B-like [K14516]
111305285: ethylene-responsive transcription factor 1B-like [K14516]
111306123: ethylene-responsive transcription factor 1B-like [K14516]
ERF1 (111307395): ethylene-responsive transcription factor 1B [K14516]
111313447: ethylene-responsive transcription factor 1B-like [K14516]
PIF4 (111293155): transcription factor PIF4 isoform X1 [K16189]
111304583: transcription factor UNE10-like [K16189]
111314372: transcription factor PIF1-like isoform X1 [K16189]
111317577: transcription factor PIF7-like [K16189]
111282864: L-tryptophan--pyruvate aminotransferase 1-like [K16903; EC 2.6.1.99]
111287631: L-tryptophan--pyruvate aminotransferase 1-like [K16903; EC 2.6.1.99]
111287783: L-tryptophan--pyruvate aminotransferase 1-like isoform X1 [K16903; EC 2.6.1.99]
TAR2 (111290251): tryptophan aminotransferase-related protein 2 [K16903; EC 2.6.1.99]
111284718: mitogen-activated protein kinase 3 [K20536; EC 2.7.11.24]
111303572: mitogen-activated protein kinase 3-like [K20536; EC 2.7.11.24]
ABP1 (111306074): auxin-binding protein [K27415]
111282235: phytosulfokine receptor 1-like [K27625; EC 2.7.11.1, 4.6.1.2]
111287634: phytosulfokine receptor 1-like [K27625; EC 2.7.11.1, 4.6.1.2]
111318174: phytosulfokine receptor 1-like [K27625; EC 2.7.11.1, 4.6.1.2]
111275849: phytosulfokine receptor 2 [K27626; EC 2.7.11.1]
111282894: phytosulfokines-like [K27627]
111292456: phytosulfokines 3-like [K27627]
111300713: phytosulfokines 3-like [K27627]
111304362: putative phytosulfokines 6 [K27627]
111312535: phytosulfokines-like [K27627]
111317573: phytosulfokines 3-like [K27627]
111285438: U-box domain-containing protein 13-like [K27628; EC 2.3.2.27]
111295948: U-box domain-containing protein 14-like [K27628; EC 2.3.2.27]
111301395: U-box domain-containing protein 13-like [K27628; EC 2.3.2.27]
111303629: U-box domain-containing protein 13-like isoform X1 [K27628; EC 2.3.2.27]
PUB14 (111310343): U-box domain-containing protein 14-like [K27628; EC 2.3.2.27]
111286164: cyclic nucleotide-gated ion channel 17-like isoform X1 [K27629]
111316514: protein AUXIN SIGNALING F-BOX 2-like [K27740]
